Organism: Methylobrevis pamukkalensis. Proteins placed by automatic annotation (unreviewed entries).

Sub-pathway: sn-glycerol 3-phosphate from glycerol
Step 1 of 1: glycerol kinase (EC 2.7.1.30). Genes: glpK_1 (A6302_01637, A0A1E3H3U6)
  glycerol + ATP = sn-glycerol 3-phosphate + ADP + H(+) [RHEA:21644]

Pathway: glycerol degradation via glycerol kinase pathway (polyol metabolism) in Methylobrevis pamukkalensis.
